Lipid IV(A) biosynthesis in Kerstersia gyiorum

Class: Glycolipid biosynthesis. Proteins placed by automatic annotation (unreviewed entries).

Sub-pathway: lipid IV(A) from (3R)-3-hydroxytetradecanoyl-[acyl-carrier-protein] and UDP-N-acetyl-alpha-D-glucosamine
Step 1 of 6: acyl-[acyl-carrier-protein]--UDP-N-acetylglucosamine O-acyltransferase (EC 2.3.1.129). Genes: lpxA (AAV32_11930, A0A171KQT9)
  a (3R)-hydroxyacyl-[ACP] + UDP-N-acetyl-alpha-D-glucosamine = a UDP-3-O-[(3R)-3-hydroxyacyl]-N-acetyl-alpha-D-glucosamine + holo-[ACP] [RHEA:67812]
Step 2 of 6: UDP-3-O-acyl-N-acetylglucosamine deacetylase (EC 3.5.1.108). Genes: lpxC (AAV32_02060, A0A171KW35)
  a UDP-3-O-[(3R)-3-hydroxyacyl]-N-acetyl-alpha-D-glucosamine + H2O = a UDP-3-O-[(3R)-3-hydroxyacyl]-alpha-D-glucosamine + acetate [RHEA:67816]
Step 4 of 6: UDP-2,3-diacylglucosamine diphosphatase (EC 3.6.1.54). Genes: lpxH (AAV32_08520, A0A171KSX0)
  UDP-2-N,3-O-bis[(3R)-3-hydroxytetradecanoyl]-alpha-D-glucosamine + H2O = 2-N,3-O-bis[(3R)-3-hydroxytetradecanoyl]-alpha-D-glucosaminyl 1-phosphate + UMP + 2 H(+) [RHEA:25213]
Step 6 of 6: tetraacyldisaccharide 4'-kinase (EC 2.7.1.130). Genes: lpxK (AAV32_04365, A0A171KTX1)
  a lipid A disaccharide + ATP = a lipid IVA + ADP + H(+) [RHEA:67840]
